Clavibacter michiganensis subsp. chilensis CFBP 8217
====================================================

Carbohydrate-active enzymes of this genome, by CAZy family (locus or protein name [GenBank protein]).
Taxonomy ID: 1523530
Lineage: cellular organisms; Bacteria; Bacillati; Actinomycetota; Actinomycetes; Micrococcales; Microbacteriaceae; Clavibacter; Clavibacter michiganensis
Glycoside Hydrolases (GH) in 47 proteins; GlycosylTransferases (GT) in 48 proteins; Carbohydrate Esterases (CE) in 4 proteins; Carbohydrate-Binding Modules (CBM) in 6 proteins

GH1 (2): FGD69_02525 [UKF29993.1]; FGD69_09540 [UKF31278.1]
GH2 (3): FGD69_12185 [UKF31756.1]; FGD69_13080 [UKF31915.1]; FGD69_03190 [UKF30115.1]
GH3 (3): FGD69_12570 [UKF31826.1]; FGD69_09200 [UKF31219.1]; FGD69_08710 [UKF32322.1]
GH4 (1): FGD69_12220 [UKF31762.1]
GH10 (1): FGD69_09805 [UKF31326.1]
GH13 (8): FGD69_01905 (TreS) [UKF29882.1]; FGD69_10710 (fragment) [UKF31488.1]; FGD69_01300 (fragment) [UKF29772.1]; FGD69_06710 (TreY) [UKF30759.1]; FGD69_14670 [UKF32206.1]; FGD69_05195 (TreS) [UKF30483.1]; FGD69_06880 [UKF32298.1]; FGD69_11385 [UKF31617.1]
GH15 (2): FGD69_09780 [UKF31321.1]; FGD69_08545 [UKF31097.1]
GH26 (3): FGD69_02505 [UKF32251.1]; FGD69_00425 [UKF29612.1]; FGD69_00430 [UKF29613.1]
GH35 (1): FGD69_00350 [UKF29598.1]
GH36 (1): FGD69_12335 [UKF31783.1]
GH38 (2): FGD69_07570 [UKF30919.1]; FGD69_12225 [UKF31763.1]
GH43 (6): FGD69_15225 [UKF32483.1]; FGD69_15200 [UKF32478.1]; FGD69_15230 [UKF32484.1]; FGD69_15250 [UKF32488.1]; FGD69_15205 [UKF32479.1]; FGD69_02725 [UKF30030.1]
GH51 (2): FGD69_12370 [UKF31790.1]; FGD69_01740 [UKF29853.1]
GH78 (1): FGD69_13245 [UKF31944.1]
GH114 (1): FGD69_11665 [UKF31664.1]
GH127 (2): FGD69_12375 [UKF32369.1]; FGD69_09980 [UKF31356.1]
GH146 (1): FGD69_12175 [UKF31754.1]
GHnc (1): FGD69_14775 [UKF32219.1]
GT1 (2): FGD69_11525 [UKF31640.1]; FGD69_13160 [UKF31928.1]
GT2 (9): FGD69_07490 [UKF30903.1]; FGD69_08830 [UKF31148.1]; FGD69_02490 [UKF29988.1]; FGD69_08845 [UKF31151.1]; FGD69_02195 [UKF29934.1]; FGD69_07135 [UKF30836.1]; FGD69_08840 (fragment) [UKF31150.1]; FGD69_03355 [UKF30148.1]; FGD69_09145 [UKF31209.1]
GT2+GT2 (1): FGD69_09820 [UKF31328.1]
GT4 (16): FGD69_05765 [UKF30588.1]; FGD69_09855 [UKF31334.1]; FGD69_05775 [UKF30590.1]; FGD69_10415 [UKF31433.1]; FGD69_10420 [UKF31434.1]; FGD69_12510 [UKF31816.1]; FGD69_05205 [UKF30485.1]; FGD69_09845 [UKF31332.1]; FGD69_08885 [UKF31159.1]; FGD69_09050 [UKF31191.1]; FGD69_11530 [UKF31641.1]; FGD69_05175 (GlgA) [UKF30479.1]; FGD69_13875 [UKF32057.1]; FGD69_05860 [UKF30605.1]; FGD69_00450 [UKF29616.1]; FGD69_08810 [UKF31144.1]
GT9 (3): FGD69_00375 [UKF29603.1]; FGD69_00550 [UKF29635.1]; FGD69_00460 [UKF29618.1]
GT20 (1): FGD69_08480 [UKF31085.1]
GT28 (1): FGD69_04440 (MurG) [UKF30348.1]
GT35 (1): FGD69_06875 [UKF30790.1]
GT39 (1): FGD69_01890 [UKF29879.1]
GT51 (2): FGD69_09350 [UKF31245.1]; FGD69_09370 [UKF31248.1]
GT53 (1): FGD69_08820 [UKF31146.1]
GT94 (1): FGD69_09815 [UKF31327.1]
GT119 (2): FGD69_04435 (FtsW) [UKF30347.1]; FGD69_13660 [UKF32019.1]
GTnc (7): FGD69_08765 [UKF31135.1]; FGD69_07480 [UKF30901.1]; FGD69_11320 [UKF31606.1]; FGD69_00455 [UKF29617.1]; FGD69_05755 [UKF30586.1]; FGD69_10240 [UKF31402.1]; FGD69_05745 [UKF30584.1]
CE7 (1): FGD69_12920 [UKF31886.1]
CE9 (1): FGD69_03080 (NagA) [UKF30094.1]
CE14 (2): FGD69_02560 (McA) [UKF32252.1]; FGD69_02850 [UKF30052.1]
CBM22+GH10 (1): FGD69_05405 [UKF30522.1]
CBM48+GH13 (4): FGD69_06885 (GlgB) [UKF30791.1]; FGD69_10165 (GlgX) [UKF31388.1]; FGD69_06865 [UKF30788.1]; FGD69_06715 (TreZ) [UKF30760.1]
CBM50+CBM50+CBM50+GH184 (1): FGD69_04375 [UKF30335.1]